Organism: Vagococcus hydrophili. Proteins placed by automatic annotation (unreviewed entries).

Sub-pathway: phosphatidylglycerol from CDP-diacylglycerol
Step 1 of 2: CDP-diacylglycerol--glycerol-3-phosphate 1-phosphatidyltransferase (EC 2.7.8.5). Genes: pgsA (G7082_06725, A0A6G8ATE1)
  a CDP-1,2-diacyl-sn-glycerol + sn-glycerol 3-phosphate = a 1,2-diacyl-sn-glycero-3-phospho-(1'-sn-glycero-3'-phosphate) + CMP + H(+) [RHEA:12593]

Pathway: phosphatidylglycerol biosynthesis (phospholipid metabolism) in Vagococcus hydrophili.
